Organism: Mycetomoellerius zeteki. Proteins placed by automatic annotation (unreviewed entries).

Member: glycine hydroxymethyltransferase (EC 2.1.2.1). Genes: ALC60_01132 (A0A151XHB3)
  (6R)-5,10-methylene-5,6,7,8-tetrahydrofolate + glycine + H2O = (6S)-5,6,7,8-tetrahydrofolate + L-serine [RHEA:15481]
Member: methylenetetrahydrofolate dehydrogenase (NADP(+)) (EC 1.5.1.5); methenyltetrahydrofolate cyclohydrolase (EC 3.5.4.9); formate--tetrahydrofolate ligase (EC 6.3.4.3). Genes: ALC60_02044 (A0A151XF40)
  (6R)-5,10-methylene-5,6,7,8-tetrahydrofolate + NADP(+) = (6R)-5,10-methenyltetrahydrofolate + NADPH [RHEA:22812]
  (6R)-5,10-methenyltetrahydrofolate + H2O = (6R)-10-formyltetrahydrofolate + H(+) [RHEA:23700]
  (6S)-5,6,7,8-tetrahydrofolate + formate + ATP = (6R)-10-formyltetrahydrofolate + ADP + phosphate [RHEA:20221]
Other members. Genes: ALC60_05002 (A0A151X708)

Pathway: tetrahydrofolate interconversion (one-carbon metabolism) in Mycetomoellerius zeteki.
